Protein homeostasis > protein quality control > ER Quality Control (ERQC) machinery
Cucumis sativus, MapMan bin assignment (MapMan store resource 536)

Identifier: 19.1.1
Parent bin: Protein homeostasis > protein quality control
Child terms with annotated genes: Protein homeostasis > protein quality control > ER Quality Control (ERQC) machinery > calnexin/calreticulin chaperone system (7); Protein homeostasis > protein quality control > ER Quality Control (ERQC) machinery > BiP chaperone system (9)

Protein homeostasis > protein quality control > ER Quality Control (ERQC) machinery > calnexin/calreticulin chaperone system (7):
csav3_6g051700, csav3_1g001780, csav3_3g019150, csav3_3g012670, csav3_1g009950, csav3_4g002420, csav3_2g006990

Protein homeostasis > protein quality control > ER Quality Control (ERQC) machinery > BiP chaperone system (9):
- csav3_1g011040
- csav3_3g022450
- csav3_3g033560
- csav3_4g032260
- csav3_4g036690
- csav3_6g007640
- csav3_6g039440
- csav3_7g029830
- csav3_7g033150
